A KEGG organism pathway
Organism: Botrytis cinerea (gray mold) (Eukaryotes > Fungi > Ascomycetes > Leotiomycetes)
Projected from a reference pathway through KEGG orthologs, so not all of it need apply to this organism.

## Interactions and regulation (reference wiring, genes placed by orthology)
* Bcpex1 is linked to Bcpex6 (relation type not given).
* Bcpex7 is linked to Bcpex5 (relation type not given).
* Bcpex5 is linked to BCIN_11g00350 [PEX14] (relation type not given).
* BCIN_05g05280 [PEX13] is linked to BCIN_11g00350 [PEX14] (relation type not given).

## Genes
* BCIN_08g02900: hypothetical protein [K13335]
* Bcpex3 (BCIN_03g02480): Bcpex3 [K13336]
* BCIN_04g04470: Bcpex19 [K13337]
* Bcpex1 (BCIN_01g10600): Bcpex1 [K13338; EC 3.6.4.-]
* Bcpex6 (BCIN_02g03780): Bcpex6 [K13339; EC 3.6.4.-]
* Bcpex7 (BCIN_06g07080): Bcpex7 [K13341]
* Bcpex5 (BCIN_15g01300): Bcpex5 [K13342]
* BCIN_11g00350: Bcpex14 [K13343]
* BCIN_05g05280: Bcpex13 [K13344]
* BCIN_12g06240: Bcpex12 [K13345]
* BCIN_01g02750: Bcpex10 [K13346; EC 2.3.2.27]
* BCIN_05g06540: hypothetical protein [K06664; EC 2.3.2.27, 2.3.2.36]
* Bcsym1 (BCIN_01g08500): Bcsym1 [K13348]
* BCIN_15g01560: hypothetical protein [K13350]
* BCIN_13g02740: Bcpex11 [K13352]
* BCIN_07g03000: hypothetical protein [K13354]
* BCIN_15g01860: hypothetical protein [K12261; EC 4.1.2.63]
* BCIN_04g03710: hypothetical protein [K01796; EC 5.1.99.4]
* BCIN_14g02030: hypothetical protein [K00232; EC 1.3.3.6]
* BCIN_04g06330: hypothetical protein [K08764; EC 2.3.1.176]
* Bcpot1 (BCIN_01g04960): Bcpot1 [K07513; EC 2.3.1.16]
* BCIN_03g03940: hypothetical protein [K07513; EC 2.3.1.16]
* BCIN_12g00940: hypothetical protein [K07513; EC 2.3.1.16]
* BCIN_01g07920: Bcsps19 [K13237; EC 1.3.1.124]
* BCIN_14g02960: hypothetical protein [K12663; EC 5.3.3.21]
* Bcpxa1 (BCIN_05g01610): Bcpxa1 [K15628; EC 7.6.2.4]
* Bcpxa2 (BCIN_04g05130): Bcpxa2 [K15628; EC 7.6.2.4]
* Bcfaa2 (BCIN_04g00760): Bcfaa2 [K01897; EC 6.2.1.3]
* BCIN_07g04170: hypothetical protein [K01897; EC 6.2.1.3]
* BCIN_05g07000: hypothetical protein [K01897; EC 6.2.1.3]
* BCIN_16g02260: hypothetical protein [K13239; EC 5.3.3.8]
* BCIN_16g03900: hypothetical protein [K13239; EC 5.3.3.8]
* Bcnpy1 (BCIN_15g02650): Bcnpy1 [K03426; EC 3.6.1.22]
* Bccat2 (BCIN_03g07910): Bccat2 [K00624; EC 2.3.1.7]
* BCIN_02g02420: hypothetical protein [K00624; EC 2.3.1.7]
* BCIN_05g03770: Bcerg12 [K00869; EC 2.7.1.36]
* Bcagx1 (BCIN_14g00830): Bcagx1 [K00830; EC 2.6.1.44, 2.6.1.45, 2.6.1.51]
* Bcdao3 (BCIN_13g00810): Bcdao3 [K00273; EC 1.4.3.3]
* Bcdao1 (BCIN_12g04240): Bcdao1 [K00273; EC 1.4.3.3]
* BCIN_09g00980: hypothetical protein [K00031; EC 1.1.1.42]
* Bcdao2 (BCIN_11g04320): Bcdao2 [K00306; EC 1.5.3.1, 1.5.3.7]
* Bcdao5 (BCIN_06g00740): Bcdao5 [K00306; EC 1.5.3.1, 1.5.3.7]
* Bcdao4 (BCIN_06g06380): Bcdao4 [K00306; EC 1.5.3.1, 1.5.3.7]
* BCIN_04g04810: hypothetical protein [K01640; EC 4.1.3.4]
* Bccat5 (BCIN_03g01920): Bccat5 [K03781; EC 1.11.1.6]
* Bccat4 (BCIN_05g00730): Bccat4 [K03781; EC 1.11.1.6]
* Bccat3 (BCIN_06g04520): Bccat3 [K03781; EC 1.11.1.6]
* Bccat7 (BCIN_09g04400): Bccat7 [K03781; EC 1.11.1.6]
* Bccat2 (BCIN_11g06450): Bccat2 [K03781; EC 1.11.1.6]
* BccatA (BCIN_06g01180): BccatA [K03781; EC 1.11.1.6]
* Bccat6 (BCIN_05g04580): Bccat6 [K03781; EC 1.11.1.6]
* Bcprx9 (BCIN_10g01030): Bcprx9 [K11187; EC 1.11.1.24]
* Bcprx7 (BCIN_02g08370): Bcprx7 [K11187; EC 1.11.1.24]
* Bcsod1 (BCIN_03g03390): Bcsod1 [K04565; EC 1.15.1.1]
* Bcsod4 (BCIN_05g05040): Bcsod4 [K04564; EC 1.15.1.1]
* Bcsod3 (BCIN_01g03830): Bcsod3 [K04564; EC 1.15.1.1]
* BCIN_15g00230: hypothetical protein [K08726; EC 3.3.2.10, 3.1.3.76]
* BCIN_13g00770: hypothetical protein [K08726; EC 3.3.2.10, 3.1.3.76]
* BCIN_10g01840: hypothetical protein [K08726; EC 3.3.2.10, 3.1.3.76]
* BCIN_10g02820: hypothetical protein [K13299; EC 2.5.1.18]
* BCIN_12g02310: hypothetical protein [K00106; EC 1.17.1.4, 1.17.3.2]
* BCIN_14g05060: hypothetical protein [K00106; EC 1.17.1.4, 1.17.3.2]

Name of this pathway: Peroxisome - Botrytis cinerea (gray mold)
KEGG pathway bfu04146
Class: Cellular Processes > Transport and catabolism
